Thymidylate biosynthesis in Vulcanisaeta distributa DSM 14429

Genome GCF_000148385.1 (Crenarchaeota); 3 of 7 orthologous groups present.

- Dcd, dCTP deaminase (COG0717; EC 3.5.4.13): VDIS_RS09205 (WP_013336966.1, 179 aa)
  dCTP + H2O + H(+) = dUTP + NH4(+)
- ThyX, Thymidylate synthase, FAD-dependent (COG1351; EC 2.1.1.148): VDIS_RS07540 (WP_013336641.1, 262 aa)
  dUMP + (6R)-5,10-methylene-5,6,7,8-tetrahydrofolate + NADPH + H(+) = dTMP + (6S)-5,6,7,8-tetrahydrofolate + NADP(+)
- Tmk, Thymidylate kinase (COG0125; EC 2.7.4.9): VDIS_RS02205 (WP_013335578.1, 234 aa), VDIS_RS07210 (WP_013336576.1, 199 aa)
  dTMP + ATP = dTDP + ADP
Not found in this genome: NrdD (COG1328), Dut (COG0756), Dut2 (COG4508), ThyA (COG0207)
